evm_27.TU.AmTr_v1.0_scaffold00026.137 targets (part 8 of 10)
Amborella trichopoda, PlantRegMap

Method: promoter scan with the factor's binding motif, no further support

Genes with the motif in their promoter, continued:
evm_27.TU.AmTr_v1.0_scaffold00078.162, evm_27.TU.AmTr_v1.0_scaffold00078.166, evm_27.TU.AmTr_v1.0_scaffold00078.169, evm_27.TU.AmTr_v1.0_scaffold00078.172, evm_27.TU.AmTr_v1.0_scaffold00078.173, evm_27.TU.AmTr_v1.0_scaffold00078.174, evm_27.TU.AmTr_v1.0_scaffold00078.177, evm_27.TU.AmTr_v1.0_scaffold00078.178, evm_27.TU.AmTr_v1.0_scaffold00078.182, evm_27.TU.AmTr_v1.0_scaffold00078.189, evm_27.TU.AmTr_v1.0_scaffold00078.194, evm_27.TU.AmTr_v1.0_scaffold00078.197, evm_27.TU.AmTr_v1.0_scaffold00078.200, evm_27.TU.AmTr_v1.0_scaffold00078.201, evm_27.TU.AmTr_v1.0_scaffold00078.204, evm_27.TU.AmTr_v1.0_scaffold00078.21, evm_27.TU.AmTr_v1.0_scaffold00078.3, evm_27.TU.AmTr_v1.0_scaffold00078.30, evm_27.TU.AmTr_v1.0_scaffold00078.36, evm_27.TU.AmTr_v1.0_scaffold00078.37, evm_27.TU.AmTr_v1.0_scaffold00078.38, evm_27.TU.AmTr_v1.0_scaffold00078.39, evm_27.TU.AmTr_v1.0_scaffold00078.4, evm_27.TU.AmTr_v1.0_scaffold00078.40, evm_27.TU.AmTr_v1.0_scaffold00078.54,
evm_27.TU.AmTr_v1.0_scaffold00078.55, evm_27.TU.AmTr_v1.0_scaffold00078.56, evm_27.TU.AmTr_v1.0_scaffold00078.58, evm_27.TU.AmTr_v1.0_scaffold00078.6, evm_27.TU.AmTr_v1.0_scaffold00078.60, evm_27.TU.AmTr_v1.0_scaffold00078.61, evm_27.TU.AmTr_v1.0_scaffold00078.74, evm_27.TU.AmTr_v1.0_scaffold00078.77, evm_27.TU.AmTr_v1.0_scaffold00078.80, evm_27.TU.AmTr_v1.0_scaffold00078.82, evm_27.TU.AmTr_v1.0_scaffold00078.9, evm_27.TU.AmTr_v1.0_scaffold00078.93, evm_27.TU.AmTr_v1.0_scaffold00078.96, evm_27.TU.AmTr_v1.0_scaffold00078.97, evm_27.TU.AmTr_v1.0_scaffold00079.101, evm_27.TU.AmTr_v1.0_scaffold00079.102, evm_27.TU.AmTr_v1.0_scaffold00079.105, evm_27.TU.AmTr_v1.0_scaffold00079.107, evm_27.TU.AmTr_v1.0_scaffold00079.111, evm_27.TU.AmTr_v1.0_scaffold00079.114, evm_27.TU.AmTr_v1.0_scaffold00079.116, evm_27.TU.AmTr_v1.0_scaffold00079.125, evm_27.TU.AmTr_v1.0_scaffold00079.16, evm_27.TU.AmTr_v1.0_scaffold00079.23, evm_27.TU.AmTr_v1.0_scaffold00079.25,
evm_27.TU.AmTr_v1.0_scaffold00079.27, evm_27.TU.AmTr_v1.0_scaffold00079.28, evm_27.TU.AmTr_v1.0_scaffold00079.30, evm_27.TU.AmTr_v1.0_scaffold00079.32, evm_27.TU.AmTr_v1.0_scaffold00079.37, evm_27.TU.AmTr_v1.0_scaffold00079.39, evm_27.TU.AmTr_v1.0_scaffold00079.40, evm_27.TU.AmTr_v1.0_scaffold00079.44, evm_27.TU.AmTr_v1.0_scaffold00079.5, evm_27.TU.AmTr_v1.0_scaffold00079.59, evm_27.TU.AmTr_v1.0_scaffold00079.62, evm_27.TU.AmTr_v1.0_scaffold00079.65, evm_27.TU.AmTr_v1.0_scaffold00079.69, evm_27.TU.AmTr_v1.0_scaffold00079.7, evm_27.TU.AmTr_v1.0_scaffold00079.70, evm_27.TU.AmTr_v1.0_scaffold00079.72, evm_27.TU.AmTr_v1.0_scaffold00079.73, evm_27.TU.AmTr_v1.0_scaffold00079.74, evm_27.TU.AmTr_v1.0_scaffold00079.83, evm_27.TU.AmTr_v1.0_scaffold00079.84, evm_27.TU.AmTr_v1.0_scaffold00079.88, evm_27.TU.AmTr_v1.0_scaffold00079.89, evm_27.TU.AmTr_v1.0_scaffold00079.9, evm_27.TU.AmTr_v1.0_scaffold00079.99, evm_27.TU.AmTr_v1.0_scaffold00080.11,
evm_27.TU.AmTr_v1.0_scaffold00080.12, evm_27.TU.AmTr_v1.0_scaffold00080.14, evm_27.TU.AmTr_v1.0_scaffold00080.22, evm_27.TU.AmTr_v1.0_scaffold00080.24, evm_27.TU.AmTr_v1.0_scaffold00080.25, evm_27.TU.AmTr_v1.0_scaffold00080.28, evm_27.TU.AmTr_v1.0_scaffold00080.3, evm_27.TU.AmTr_v1.0_scaffold00080.30, evm_27.TU.AmTr_v1.0_scaffold00080.34, evm_27.TU.AmTr_v1.0_scaffold00080.35, evm_27.TU.AmTr_v1.0_scaffold00080.43, evm_27.TU.AmTr_v1.0_scaffold00080.44, evm_27.TU.AmTr_v1.0_scaffold00080.46, evm_27.TU.AmTr_v1.0_scaffold00080.49, evm_27.TU.AmTr_v1.0_scaffold00080.5, evm_27.TU.AmTr_v1.0_scaffold00080.51, evm_27.TU.AmTr_v1.0_scaffold00080.52, evm_27.TU.AmTr_v1.0_scaffold00080.53, evm_27.TU.AmTr_v1.0_scaffold00080.55, evm_27.TU.AmTr_v1.0_scaffold00080.58, evm_27.TU.AmTr_v1.0_scaffold00080.62, evm_27.TU.AmTr_v1.0_scaffold00080.67, evm_27.TU.AmTr_v1.0_scaffold00080.71, evm_27.TU.AmTr_v1.0_scaffold00080.77, evm_27.TU.AmTr_v1.0_scaffold00080.8,
evm_27.TU.AmTr_v1.0_scaffold00080.81, evm_27.TU.AmTr_v1.0_scaffold00080.82, evm_27.TU.AmTr_v1.0_scaffold00080.84, evm_27.TU.AmTr_v1.0_scaffold00080.85, evm_27.TU.AmTr_v1.0_scaffold00080.87, evm_27.TU.AmTr_v1.0_scaffold00080.91, evm_27.TU.AmTr_v1.0_scaffold00080.92, evm_27.TU.AmTr_v1.0_scaffold00080.95, evm_27.TU.AmTr_v1.0_scaffold00081.12, evm_27.TU.AmTr_v1.0_scaffold00081.13, evm_27.TU.AmTr_v1.0_scaffold00081.14, evm_27.TU.AmTr_v1.0_scaffold00081.16, evm_27.TU.AmTr_v1.0_scaffold00081.20, evm_27.TU.AmTr_v1.0_scaffold00081.23, evm_27.TU.AmTr_v1.0_scaffold00081.24, evm_27.TU.AmTr_v1.0_scaffold00081.29, evm_27.TU.AmTr_v1.0_scaffold00081.31, evm_27.TU.AmTr_v1.0_scaffold00081.38, evm_27.TU.AmTr_v1.0_scaffold00081.42, evm_27.TU.AmTr_v1.0_scaffold00081.46, evm_27.TU.AmTr_v1.0_scaffold00081.48, evm_27.TU.AmTr_v1.0_scaffold00081.56, evm_27.TU.AmTr_v1.0_scaffold00081.59, evm_27.TU.AmTr_v1.0_scaffold00081.65, evm_27.TU.AmTr_v1.0_scaffold00081.68,
evm_27.TU.AmTr_v1.0_scaffold00081.69, evm_27.TU.AmTr_v1.0_scaffold00081.70, evm_27.TU.AmTr_v1.0_scaffold00081.78, evm_27.TU.AmTr_v1.0_scaffold00081.79, evm_27.TU.AmTr_v1.0_scaffold00081.81, evm_27.TU.AmTr_v1.0_scaffold00081.84, evm_27.TU.AmTr_v1.0_scaffold00082.1, evm_27.TU.AmTr_v1.0_scaffold00082.10, evm_27.TU.AmTr_v1.0_scaffold00082.11, evm_27.TU.AmTr_v1.0_scaffold00082.12, evm_27.TU.AmTr_v1.0_scaffold00082.24, evm_27.TU.AmTr_v1.0_scaffold00082.26, evm_27.TU.AmTr_v1.0_scaffold00082.29, evm_27.TU.AmTr_v1.0_scaffold00082.30, evm_27.TU.AmTr_v1.0_scaffold00082.37, evm_27.TU.AmTr_v1.0_scaffold00082.38, evm_27.TU.AmTr_v1.0_scaffold00082.42, evm_27.TU.AmTr_v1.0_scaffold00082.43, evm_27.TU.AmTr_v1.0_scaffold00083.12, evm_27.TU.AmTr_v1.0_scaffold00083.13, evm_27.TU.AmTr_v1.0_scaffold00083.14, evm_27.TU.AmTr_v1.0_scaffold00083.2, evm_27.TU.AmTr_v1.0_scaffold00083.21, evm_27.TU.AmTr_v1.0_scaffold00083.22, evm_27.TU.AmTr_v1.0_scaffold00083.24,
evm_27.TU.AmTr_v1.0_scaffold00083.28, evm_27.TU.AmTr_v1.0_scaffold00083.31, evm_27.TU.AmTr_v1.0_scaffold00083.36, evm_27.TU.AmTr_v1.0_scaffold00083.43, evm_27.TU.AmTr_v1.0_scaffold00083.44, evm_27.TU.AmTr_v1.0_scaffold00083.47, evm_27.TU.AmTr_v1.0_scaffold00083.49, evm_27.TU.AmTr_v1.0_scaffold00083.52, evm_27.TU.AmTr_v1.0_scaffold00083.53, evm_27.TU.AmTr_v1.0_scaffold00083.54, evm_27.TU.AmTr_v1.0_scaffold00083.56, evm_27.TU.AmTr_v1.0_scaffold00083.8, evm_27.TU.AmTr_v1.0_scaffold00084.1, evm_27.TU.AmTr_v1.0_scaffold00084.14, evm_27.TU.AmTr_v1.0_scaffold00084.17, evm_27.TU.AmTr_v1.0_scaffold00084.18, evm_27.TU.AmTr_v1.0_scaffold00084.23, evm_27.TU.AmTr_v1.0_scaffold00084.26, evm_27.TU.AmTr_v1.0_scaffold00084.28, evm_27.TU.AmTr_v1.0_scaffold00084.29, evm_27.TU.AmTr_v1.0_scaffold00084.3, evm_27.TU.AmTr_v1.0_scaffold00084.31, evm_27.TU.AmTr_v1.0_scaffold00084.32, evm_27.TU.AmTr_v1.0_scaffold00084.35, evm_27.TU.AmTr_v1.0_scaffold00084.46,
evm_27.TU.AmTr_v1.0_scaffold00085.1, evm_27.TU.AmTr_v1.0_scaffold00085.101, evm_27.TU.AmTr_v1.0_scaffold00085.104, evm_27.TU.AmTr_v1.0_scaffold00085.107, evm_27.TU.AmTr_v1.0_scaffold00085.108, evm_27.TU.AmTr_v1.0_scaffold00085.114, evm_27.TU.AmTr_v1.0_scaffold00085.13, evm_27.TU.AmTr_v1.0_scaffold00085.14, evm_27.TU.AmTr_v1.0_scaffold00085.15, evm_27.TU.AmTr_v1.0_scaffold00085.16, evm_27.TU.AmTr_v1.0_scaffold00085.22, evm_27.TU.AmTr_v1.0_scaffold00085.23, evm_27.TU.AmTr_v1.0_scaffold00085.3, evm_27.TU.AmTr_v1.0_scaffold00085.30, evm_27.TU.AmTr_v1.0_scaffold00085.31, evm_27.TU.AmTr_v1.0_scaffold00085.33, evm_27.TU.AmTr_v1.0_scaffold00085.35, evm_27.TU.AmTr_v1.0_scaffold00085.38, evm_27.TU.AmTr_v1.0_scaffold00085.39, evm_27.TU.AmTr_v1.0_scaffold00085.4, evm_27.TU.AmTr_v1.0_scaffold00085.45, evm_27.TU.AmTr_v1.0_scaffold00085.49, evm_27.TU.AmTr_v1.0_scaffold00085.56, evm_27.TU.AmTr_v1.0_scaffold00085.6, evm_27.TU.AmTr_v1.0_scaffold00085.64,
evm_27.TU.AmTr_v1.0_scaffold00085.66, evm_27.TU.AmTr_v1.0_scaffold00085.71, evm_27.TU.AmTr_v1.0_scaffold00085.86, evm_27.TU.AmTr_v1.0_scaffold00085.9, evm_27.TU.AmTr_v1.0_scaffold00085.95, evm_27.TU.AmTr_v1.0_scaffold00085.97, evm_27.TU.AmTr_v1.0_scaffold00085.98, evm_27.TU.AmTr_v1.0_scaffold00086.10, evm_27.TU.AmTr_v1.0_scaffold00086.105, evm_27.TU.AmTr_v1.0_scaffold00086.110, evm_27.TU.AmTr_v1.0_scaffold00086.119, evm_27.TU.AmTr_v1.0_scaffold00086.14, evm_27.TU.AmTr_v1.0_scaffold00086.23, evm_27.TU.AmTr_v1.0_scaffold00086.26, evm_27.TU.AmTr_v1.0_scaffold00086.27, evm_27.TU.AmTr_v1.0_scaffold00086.28, evm_27.TU.AmTr_v1.0_scaffold00086.29, evm_27.TU.AmTr_v1.0_scaffold00086.32, evm_27.TU.AmTr_v1.0_scaffold00086.45, evm_27.TU.AmTr_v1.0_scaffold00086.56, evm_27.TU.AmTr_v1.0_scaffold00086.61, evm_27.TU.AmTr_v1.0_scaffold00086.65, evm_27.TU.AmTr_v1.0_scaffold00086.66, evm_27.TU.AmTr_v1.0_scaffold00086.68, evm_27.TU.AmTr_v1.0_scaffold00086.69,
evm_27.TU.AmTr_v1.0_scaffold00086.70, evm_27.TU.AmTr_v1.0_scaffold00086.71, evm_27.TU.AmTr_v1.0_scaffold00086.72, evm_27.TU.AmTr_v1.0_scaffold00086.79, evm_27.TU.AmTr_v1.0_scaffold00086.89, evm_27.TU.AmTr_v1.0_scaffold00086.91, evm_27.TU.AmTr_v1.0_scaffold00087.16, evm_27.TU.AmTr_v1.0_scaffold00087.2, evm_27.TU.AmTr_v1.0_scaffold00087.20, evm_27.TU.AmTr_v1.0_scaffold00087.25, evm_27.TU.AmTr_v1.0_scaffold00087.26, evm_27.TU.AmTr_v1.0_scaffold00087.28, evm_27.TU.AmTr_v1.0_scaffold00087.3, evm_27.TU.AmTr_v1.0_scaffold00087.38, evm_27.TU.AmTr_v1.0_scaffold00087.39, evm_27.TU.AmTr_v1.0_scaffold00087.44, evm_27.TU.AmTr_v1.0_scaffold00087.45, evm_27.TU.AmTr_v1.0_scaffold00087.54, evm_27.TU.AmTr_v1.0_scaffold00087.55, evm_27.TU.AmTr_v1.0_scaffold00087.9, evm_27.TU.AmTr_v1.0_scaffold00088.105, evm_27.TU.AmTr_v1.0_scaffold00088.106, evm_27.TU.AmTr_v1.0_scaffold00088.112, evm_27.TU.AmTr_v1.0_scaffold00088.113, evm_27.TU.AmTr_v1.0_scaffold00088.115,
evm_27.TU.AmTr_v1.0_scaffold00088.116, evm_27.TU.AmTr_v1.0_scaffold00088.117, evm_27.TU.AmTr_v1.0_scaffold00088.12, evm_27.TU.AmTr_v1.0_scaffold00088.120, evm_27.TU.AmTr_v1.0_scaffold00088.121, evm_27.TU.AmTr_v1.0_scaffold00088.128, evm_27.TU.AmTr_v1.0_scaffold00088.129, evm_27.TU.AmTr_v1.0_scaffold00088.135, evm_27.TU.AmTr_v1.0_scaffold00088.136, evm_27.TU.AmTr_v1.0_scaffold00088.137, evm_27.TU.AmTr_v1.0_scaffold00088.14, evm_27.TU.AmTr_v1.0_scaffold00088.140, evm_27.TU.AmTr_v1.0_scaffold00088.146, evm_27.TU.AmTr_v1.0_scaffold00088.147, evm_27.TU.AmTr_v1.0_scaffold00088.148, evm_27.TU.AmTr_v1.0_scaffold00088.150, evm_27.TU.AmTr_v1.0_scaffold00088.151, evm_27.TU.AmTr_v1.0_scaffold00088.152, evm_27.TU.AmTr_v1.0_scaffold00088.153, evm_27.TU.AmTr_v1.0_scaffold00088.156, evm_27.TU.AmTr_v1.0_scaffold00088.158, evm_27.TU.AmTr_v1.0_scaffold00088.2, evm_27.TU.AmTr_v1.0_scaffold00088.22, evm_27.TU.AmTr_v1.0_scaffold00088.23, evm_27.TU.AmTr_v1.0_scaffold00088.34,
evm_27.TU.AmTr_v1.0_scaffold00088.36, evm_27.TU.AmTr_v1.0_scaffold00088.42, evm_27.TU.AmTr_v1.0_scaffold00088.51, evm_27.TU.AmTr_v1.0_scaffold00088.57, evm_27.TU.AmTr_v1.0_scaffold00088.62, evm_27.TU.AmTr_v1.0_scaffold00088.65, evm_27.TU.AmTr_v1.0_scaffold00088.7, evm_27.TU.AmTr_v1.0_scaffold00088.73, evm_27.TU.AmTr_v1.0_scaffold00088.74, evm_27.TU.AmTr_v1.0_scaffold00088.76, evm_27.TU.AmTr_v1.0_scaffold00088.80, evm_27.TU.AmTr_v1.0_scaffold00088.81, evm_27.TU.AmTr_v1.0_scaffold00088.83, evm_27.TU.AmTr_v1.0_scaffold00088.85, evm_27.TU.AmTr_v1.0_scaffold00088.86, evm_27.TU.AmTr_v1.0_scaffold00088.88, evm_27.TU.AmTr_v1.0_scaffold00088.89, evm_27.TU.AmTr_v1.0_scaffold00088.9, evm_27.TU.AmTr_v1.0_scaffold00088.90, evm_27.TU.AmTr_v1.0_scaffold00088.99, evm_27.TU.AmTr_v1.0_scaffold00089.10, evm_27.TU.AmTr_v1.0_scaffold00089.102, evm_27.TU.AmTr_v1.0_scaffold00089.103, evm_27.TU.AmTr_v1.0_scaffold00089.106, evm_27.TU.AmTr_v1.0_scaffold00089.11,
evm_27.TU.AmTr_v1.0_scaffold00089.110, evm_27.TU.AmTr_v1.0_scaffold00089.12, evm_27.TU.AmTr_v1.0_scaffold00089.13, evm_27.TU.AmTr_v1.0_scaffold00089.14, evm_27.TU.AmTr_v1.0_scaffold00089.17, evm_27.TU.AmTr_v1.0_scaffold00089.21, evm_27.TU.AmTr_v1.0_scaffold00089.28, evm_27.TU.AmTr_v1.0_scaffold00089.36, evm_27.TU.AmTr_v1.0_scaffold00089.39, evm_27.TU.AmTr_v1.0_scaffold00089.40, evm_27.TU.AmTr_v1.0_scaffold00089.44, evm_27.TU.AmTr_v1.0_scaffold00089.47, evm_27.TU.AmTr_v1.0_scaffold00089.55, evm_27.TU.AmTr_v1.0_scaffold00089.56, evm_27.TU.AmTr_v1.0_scaffold00089.58, evm_27.TU.AmTr_v1.0_scaffold00089.59, evm_27.TU.AmTr_v1.0_scaffold00089.62, evm_27.TU.AmTr_v1.0_scaffold00089.64, evm_27.TU.AmTr_v1.0_scaffold00089.66, evm_27.TU.AmTr_v1.0_scaffold00089.68, evm_27.TU.AmTr_v1.0_scaffold00089.70, evm_27.TU.AmTr_v1.0_scaffold00089.82, evm_27.TU.AmTr_v1.0_scaffold00089.87, evm_27.TU.AmTr_v1.0_scaffold00089.88, evm_27.TU.AmTr_v1.0_scaffold00089.90,
evm_27.TU.AmTr_v1.0_scaffold00089.94, evm_27.TU.AmTr_v1.0_scaffold00090.1, evm_27.TU.AmTr_v1.0_scaffold00090.101, evm_27.TU.AmTr_v1.0_scaffold00090.102, evm_27.TU.AmTr_v1.0_scaffold00090.103, evm_27.TU.AmTr_v1.0_scaffold00090.104, evm_27.TU.AmTr_v1.0_scaffold00090.107, evm_27.TU.AmTr_v1.0_scaffold00090.108, evm_27.TU.AmTr_v1.0_scaffold00090.109, evm_27.TU.AmTr_v1.0_scaffold00090.111, evm_27.TU.AmTr_v1.0_scaffold00090.112, evm_27.TU.AmTr_v1.0_scaffold00090.2, evm_27.TU.AmTr_v1.0_scaffold00090.21, evm_27.TU.AmTr_v1.0_scaffold00090.22, evm_27.TU.AmTr_v1.0_scaffold00090.24, evm_27.TU.AmTr_v1.0_scaffold00090.4, evm_27.TU.AmTr_v1.0_scaffold00090.40, evm_27.TU.AmTr_v1.0_scaffold00090.43, evm_27.TU.AmTr_v1.0_scaffold00090.46, evm_27.TU.AmTr_v1.0_scaffold00090.50, evm_27.TU.AmTr_v1.0_scaffold00090.56, evm_27.TU.AmTr_v1.0_scaffold00090.57, evm_27.TU.AmTr_v1.0_scaffold00090.62, evm_27.TU.AmTr_v1.0_scaffold00090.69, evm_27.TU.AmTr_v1.0_scaffold00090.70,
evm_27.TU.AmTr_v1.0_scaffold00090.71, evm_27.TU.AmTr_v1.0_scaffold00090.75, evm_27.TU.AmTr_v1.0_scaffold00090.77, evm_27.TU.AmTr_v1.0_scaffold00090.8, evm_27.TU.AmTr_v1.0_scaffold00090.85, evm_27.TU.AmTr_v1.0_scaffold00090.86, evm_27.TU.AmTr_v1.0_scaffold00090.92, evm_27.TU.AmTr_v1.0_scaffold00090.94, evm_27.TU.AmTr_v1.0_scaffold00090.97, evm_27.TU.AmTr_v1.0_scaffold00091.18, evm_27.TU.AmTr_v1.0_scaffold00091.24, evm_27.TU.AmTr_v1.0_scaffold00091.25, evm_27.TU.AmTr_v1.0_scaffold00091.33, evm_27.TU.AmTr_v1.0_scaffold00091.36, evm_27.TU.AmTr_v1.0_scaffold00091.39, evm_27.TU.AmTr_v1.0_scaffold00091.4, evm_27.TU.AmTr_v1.0_scaffold00091.45, evm_27.TU.AmTr_v1.0_scaffold00091.55, evm_27.TU.AmTr_v1.0_scaffold00091.56, evm_27.TU.AmTr_v1.0_scaffold00091.57, evm_27.TU.AmTr_v1.0_scaffold00091.59, evm_27.TU.AmTr_v1.0_scaffold00091.61, evm_27.TU.AmTr_v1.0_scaffold00091.64, evm_27.TU.AmTr_v1.0_scaffold00091.65, evm_27.TU.AmTr_v1.0_scaffold00091.66,
evm_27.TU.AmTr_v1.0_scaffold00092.1, evm_27.TU.AmTr_v1.0_scaffold00092.10, evm_27.TU.AmTr_v1.0_scaffold00092.103, evm_27.TU.AmTr_v1.0_scaffold00092.110, evm_27.TU.AmTr_v1.0_scaffold00092.111, evm_27.TU.AmTr_v1.0_scaffold00092.112, evm_27.TU.AmTr_v1.0_scaffold00092.116, evm_27.TU.AmTr_v1.0_scaffold00092.117, evm_27.TU.AmTr_v1.0_scaffold00092.12, evm_27.TU.AmTr_v1.0_scaffold00092.125, evm_27.TU.AmTr_v1.0_scaffold00092.128, evm_27.TU.AmTr_v1.0_scaffold00092.132, evm_27.TU.AmTr_v1.0_scaffold00092.134, evm_27.TU.AmTr_v1.0_scaffold00092.142, evm_27.TU.AmTr_v1.0_scaffold00092.143, evm_27.TU.AmTr_v1.0_scaffold00092.144, evm_27.TU.AmTr_v1.0_scaffold00092.145, evm_27.TU.AmTr_v1.0_scaffold00092.15, evm_27.TU.AmTr_v1.0_scaffold00092.150, evm_27.TU.AmTr_v1.0_scaffold00092.151, evm_27.TU.AmTr_v1.0_scaffold00092.153, evm_27.TU.AmTr_v1.0_scaffold00092.154, evm_27.TU.AmTr_v1.0_scaffold00092.156, evm_27.TU.AmTr_v1.0_scaffold00092.158, evm_27.TU.AmTr_v1.0_scaffold00092.17,
evm_27.TU.AmTr_v1.0_scaffold00092.18, evm_27.TU.AmTr_v1.0_scaffold00092.19, evm_27.TU.AmTr_v1.0_scaffold00092.2, evm_27.TU.AmTr_v1.0_scaffold00092.20, evm_27.TU.AmTr_v1.0_scaffold00092.21, evm_27.TU.AmTr_v1.0_scaffold00092.22, evm_27.TU.AmTr_v1.0_scaffold00092.24, evm_27.TU.AmTr_v1.0_scaffold00092.25, evm_27.TU.AmTr_v1.0_scaffold00092.26, evm_27.TU.AmTr_v1.0_scaffold00092.30, evm_27.TU.AmTr_v1.0_scaffold00092.33, evm_27.TU.AmTr_v1.0_scaffold00092.35, evm_27.TU.AmTr_v1.0_scaffold00092.37, evm_27.TU.AmTr_v1.0_scaffold00092.48, evm_27.TU.AmTr_v1.0_scaffold00092.5, evm_27.TU.AmTr_v1.0_scaffold00092.50, evm_27.TU.AmTr_v1.0_scaffold00092.52, evm_27.TU.AmTr_v1.0_scaffold00092.55, evm_27.TU.AmTr_v1.0_scaffold00092.57, evm_27.TU.AmTr_v1.0_scaffold00092.60, evm_27.TU.AmTr_v1.0_scaffold00092.63, evm_27.TU.AmTr_v1.0_scaffold00092.66, evm_27.TU.AmTr_v1.0_scaffold00092.69, evm_27.TU.AmTr_v1.0_scaffold00092.7, evm_27.TU.AmTr_v1.0_scaffold00092.75,
evm_27.TU.AmTr_v1.0_scaffold00092.76, evm_27.TU.AmTr_v1.0_scaffold00092.8, evm_27.TU.AmTr_v1.0_scaffold00092.85, evm_27.TU.AmTr_v1.0_scaffold00092.86, evm_27.TU.AmTr_v1.0_scaffold00092.97, evm_27.TU.AmTr_v1.0_scaffold00092.98, evm_27.TU.AmTr_v1.0_scaffold00093.17, evm_27.TU.AmTr_v1.0_scaffold00093.19, evm_27.TU.AmTr_v1.0_scaffold00093.23, evm_27.TU.AmTr_v1.0_scaffold00093.25, evm_27.TU.AmTr_v1.0_scaffold00093.26, evm_27.TU.AmTr_v1.0_scaffold00093.34, evm_27.TU.AmTr_v1.0_scaffold00093.38, evm_27.TU.AmTr_v1.0_scaffold00093.39, evm_27.TU.AmTr_v1.0_scaffold00093.48, evm_27.TU.AmTr_v1.0_scaffold00093.50, evm_27.TU.AmTr_v1.0_scaffold00093.9, evm_27.TU.AmTr_v1.0_scaffold00094.1, evm_27.TU.AmTr_v1.0_scaffold00094.11, evm_27.TU.AmTr_v1.0_scaffold00094.2, evm_27.TU.AmTr_v1.0_scaffold00094.20, evm_27.TU.AmTr_v1.0_scaffold00094.23, evm_27.TU.AmTr_v1.0_scaffold00094.4, evm_27.TU.AmTr_v1.0_scaffold00094.7, evm_27.TU.AmTr_v1.0_scaffold00095.108,
evm_27.TU.AmTr_v1.0_scaffold00095.112, evm_27.TU.AmTr_v1.0_scaffold00095.116, evm_27.TU.AmTr_v1.0_scaffold00095.119, evm_27.TU.AmTr_v1.0_scaffold00095.120, evm_27.TU.AmTr_v1.0_scaffold00095.121, evm_27.TU.AmTr_v1.0_scaffold00095.122, evm_27.TU.AmTr_v1.0_scaffold00095.126, evm_27.TU.AmTr_v1.0_scaffold00095.13, evm_27.TU.AmTr_v1.0_scaffold00095.131, evm_27.TU.AmTr_v1.0_scaffold00095.132, evm_27.TU.AmTr_v1.0_scaffold00095.133, evm_27.TU.AmTr_v1.0_scaffold00095.134, evm_27.TU.AmTr_v1.0_scaffold00095.136, evm_27.TU.AmTr_v1.0_scaffold00095.138, evm_27.TU.AmTr_v1.0_scaffold00095.140, evm_27.TU.AmTr_v1.0_scaffold00095.142, evm_27.TU.AmTr_v1.0_scaffold00095.143, evm_27.TU.AmTr_v1.0_scaffold00095.144, evm_27.TU.AmTr_v1.0_scaffold00095.145, evm_27.TU.AmTr_v1.0_scaffold00095.146, evm_27.TU.AmTr_v1.0_scaffold00095.148, evm_27.TU.AmTr_v1.0_scaffold00095.153, evm_27.TU.AmTr_v1.0_scaffold00095.156, evm_27.TU.AmTr_v1.0_scaffold00095.158, evm_27.TU.AmTr_v1.0_scaffold00095.24,
evm_27.TU.AmTr_v1.0_scaffold00095.31, evm_27.TU.AmTr_v1.0_scaffold00095.35, evm_27.TU.AmTr_v1.0_scaffold00095.38, evm_27.TU.AmTr_v1.0_scaffold00095.4, evm_27.TU.AmTr_v1.0_scaffold00095.43, evm_27.TU.AmTr_v1.0_scaffold00095.44, evm_27.TU.AmTr_v1.0_scaffold00095.50, evm_27.TU.AmTr_v1.0_scaffold00095.57, evm_27.TU.AmTr_v1.0_scaffold00095.6, evm_27.TU.AmTr_v1.0_scaffold00095.65, evm_27.TU.AmTr_v1.0_scaffold00095.67, evm_27.TU.AmTr_v1.0_scaffold00095.69, evm_27.TU.AmTr_v1.0_scaffold00095.7, evm_27.TU.AmTr_v1.0_scaffold00095.72, evm_27.TU.AmTr_v1.0_scaffold00095.73, evm_27.TU.AmTr_v1.0_scaffold00095.84, evm_27.TU.AmTr_v1.0_scaffold00095.85, evm_27.TU.AmTr_v1.0_scaffold00095.88, evm_27.TU.AmTr_v1.0_scaffold00095.90, evm_27.TU.AmTr_v1.0_scaffold00095.95, evm_27.TU.AmTr_v1.0_scaffold00095.96, evm_27.TU.AmTr_v1.0_scaffold00096.101, evm_27.TU.AmTr_v1.0_scaffold00096.113, evm_27.TU.AmTr_v1.0_scaffold00096.114, evm_27.TU.AmTr_v1.0_scaffold00096.115,
evm_27.TU.AmTr_v1.0_scaffold00096.119, evm_27.TU.AmTr_v1.0_scaffold00096.20, evm_27.TU.AmTr_v1.0_scaffold00096.21, evm_27.TU.AmTr_v1.0_scaffold00096.22, evm_27.TU.AmTr_v1.0_scaffold00096.25, evm_27.TU.AmTr_v1.0_scaffold00096.34, evm_27.TU.AmTr_v1.0_scaffold00096.4, evm_27.TU.AmTr_v1.0_scaffold00096.63, evm_27.TU.AmTr_v1.0_scaffold00096.64, evm_27.TU.AmTr_v1.0_scaffold00096.65, evm_27.TU.AmTr_v1.0_scaffold00096.7, evm_27.TU.AmTr_v1.0_scaffold00096.82, evm_27.TU.AmTr_v1.0_scaffold00096.83, evm_27.TU.AmTr_v1.0_scaffold00096.84, evm_27.TU.AmTr_v1.0_scaffold00096.85, evm_27.TU.AmTr_v1.0_scaffold00096.88, evm_27.TU.AmTr_v1.0_scaffold00096.91, evm_27.TU.AmTr_v1.0_scaffold00096.93, evm_27.TU.AmTr_v1.0_scaffold00097.12, evm_27.TU.AmTr_v1.0_scaffold00097.13, evm_27.TU.AmTr_v1.0_scaffold00097.21, evm_27.TU.AmTr_v1.0_scaffold00097.22, evm_27.TU.AmTr_v1.0_scaffold00097.23, evm_27.TU.AmTr_v1.0_scaffold00097.26, evm_27.TU.AmTr_v1.0_scaffold00097.27,
evm_27.TU.AmTr_v1.0_scaffold00097.3, evm_27.TU.AmTr_v1.0_scaffold00097.30, evm_27.TU.AmTr_v1.0_scaffold00097.31, evm_27.TU.AmTr_v1.0_scaffold00097.32, evm_27.TU.AmTr_v1.0_scaffold00097.33, evm_27.TU.AmTr_v1.0_scaffold00097.34, evm_27.TU.AmTr_v1.0_scaffold00097.40, evm_27.TU.AmTr_v1.0_scaffold00097.52, evm_27.TU.AmTr_v1.0_scaffold00097.54, evm_27.TU.AmTr_v1.0_scaffold00097.56, evm_27.TU.AmTr_v1.0_scaffold00097.6, evm_27.TU.AmTr_v1.0_scaffold00098.10, evm_27.TU.AmTr_v1.0_scaffold00098.2, evm_27.TU.AmTr_v1.0_scaffold00098.29, evm_27.TU.AmTr_v1.0_scaffold00098.37, evm_27.TU.AmTr_v1.0_scaffold00098.45, evm_27.TU.AmTr_v1.0_scaffold00098.50, evm_27.TU.AmTr_v1.0_scaffold00098.52, evm_27.TU.AmTr_v1.0_scaffold00098.57, evm_27.TU.AmTr_v1.0_scaffold00099.102, evm_27.TU.AmTr_v1.0_scaffold00099.103, evm_27.TU.AmTr_v1.0_scaffold00099.107, evm_27.TU.AmTr_v1.0_scaffold00099.109, evm_27.TU.AmTr_v1.0_scaffold00099.11, evm_27.TU.AmTr_v1.0_scaffold00099.113,
evm_27.TU.AmTr_v1.0_scaffold00099.122, evm_27.TU.AmTr_v1.0_scaffold00099.126, evm_27.TU.AmTr_v1.0_scaffold00099.129, evm_27.TU.AmTr_v1.0_scaffold00099.132, evm_27.TU.AmTr_v1.0_scaffold00099.138, evm_27.TU.AmTr_v1.0_scaffold00099.139, evm_27.TU.AmTr_v1.0_scaffold00099.141, evm_27.TU.AmTr_v1.0_scaffold00099.142, evm_27.TU.AmTr_v1.0_scaffold00099.147, evm_27.TU.AmTr_v1.0_scaffold00099.149, evm_27.TU.AmTr_v1.0_scaffold00099.15, evm_27.TU.AmTr_v1.0_scaffold00099.150, evm_27.TU.AmTr_v1.0_scaffold00099.151, evm_27.TU.AmTr_v1.0_scaffold00099.152, evm_27.TU.AmTr_v1.0_scaffold00099.157, evm_27.TU.AmTr_v1.0_scaffold00099.161, evm_27.TU.AmTr_v1.0_scaffold00099.162, evm_27.TU.AmTr_v1.0_scaffold00099.163, evm_27.TU.AmTr_v1.0_scaffold00099.164, evm_27.TU.AmTr_v1.0_scaffold00099.20, evm_27.TU.AmTr_v1.0_scaffold00099.21, evm_27.TU.AmTr_v1.0_scaffold00099.24, evm_27.TU.AmTr_v1.0_scaffold00099.30, evm_27.TU.AmTr_v1.0_scaffold00099.41, evm_27.TU.AmTr_v1.0_scaffold00099.43,
evm_27.TU.AmTr_v1.0_scaffold00099.44, evm_27.TU.AmTr_v1.0_scaffold00099.45, evm_27.TU.AmTr_v1.0_scaffold00099.47, evm_27.TU.AmTr_v1.0_scaffold00099.49, evm_27.TU.AmTr_v1.0_scaffold00099.51, evm_27.TU.AmTr_v1.0_scaffold00099.52, evm_27.TU.AmTr_v1.0_scaffold00099.55, evm_27.TU.AmTr_v1.0_scaffold00099.60, evm_27.TU.AmTr_v1.0_scaffold00099.62, evm_27.TU.AmTr_v1.0_scaffold00099.63, evm_27.TU.AmTr_v1.0_scaffold00099.66, evm_27.TU.AmTr_v1.0_scaffold00099.68, evm_27.TU.AmTr_v1.0_scaffold00099.69, evm_27.TU.AmTr_v1.0_scaffold00099.70, evm_27.TU.AmTr_v1.0_scaffold00099.71, evm_27.TU.AmTr_v1.0_scaffold00099.72, evm_27.TU.AmTr_v1.0_scaffold00099.74, evm_27.TU.AmTr_v1.0_scaffold00099.8, evm_27.TU.AmTr_v1.0_scaffold00099.83, evm_27.TU.AmTr_v1.0_scaffold00099.9, evm_27.TU.AmTr_v1.0_scaffold00099.94, evm_27.TU.AmTr_v1.0_scaffold00099.99, evm_27.TU.AmTr_v1.0_scaffold00100.10, evm_27.TU.AmTr_v1.0_scaffold00100.13, evm_27.TU.AmTr_v1.0_scaffold00100.17,
evm_27.TU.AmTr_v1.0_scaffold00100.18, evm_27.TU.AmTr_v1.0_scaffold00100.2, evm_27.TU.AmTr_v1.0_scaffold00100.20, evm_27.TU.AmTr_v1.0_scaffold00100.23, evm_27.TU.AmTr_v1.0_scaffold00100.28, evm_27.TU.AmTr_v1.0_scaffold00100.30, evm_27.TU.AmTr_v1.0_scaffold00100.4, evm_27.TU.AmTr_v1.0_scaffold00100.44, evm_27.TU.AmTr_v1.0_scaffold00100.46, evm_27.TU.AmTr_v1.0_scaffold00100.47, evm_27.TU.AmTr_v1.0_scaffold00100.48, evm_27.TU.AmTr_v1.0_scaffold00100.52, evm_27.TU.AmTr_v1.0_scaffold00100.54, evm_27.TU.AmTr_v1.0_scaffold00100.56, evm_27.TU.AmTr_v1.0_scaffold00100.57, evm_27.TU.AmTr_v1.0_scaffold00100.59, evm_27.TU.AmTr_v1.0_scaffold00100.65, evm_27.TU.AmTr_v1.0_scaffold00101.1, evm_27.TU.AmTr_v1.0_scaffold00101.105, evm_27.TU.AmTr_v1.0_scaffold00101.106, evm_27.TU.AmTr_v1.0_scaffold00101.11, evm_27.TU.AmTr_v1.0_scaffold00101.115, evm_27.TU.AmTr_v1.0_scaffold00101.119, evm_27.TU.AmTr_v1.0_scaffold00101.13, evm_27.TU.AmTr_v1.0_scaffold00101.130,
evm_27.TU.AmTr_v1.0_scaffold00101.132, evm_27.TU.AmTr_v1.0_scaffold00101.138, evm_27.TU.AmTr_v1.0_scaffold00101.15, evm_27.TU.AmTr_v1.0_scaffold00101.17, evm_27.TU.AmTr_v1.0_scaffold00101.20, evm_27.TU.AmTr_v1.0_scaffold00101.21, evm_27.TU.AmTr_v1.0_scaffold00101.26, evm_27.TU.AmTr_v1.0_scaffold00101.31, evm_27.TU.AmTr_v1.0_scaffold00101.5, evm_27.TU.AmTr_v1.0_scaffold00101.57, evm_27.TU.AmTr_v1.0_scaffold00101.58, evm_27.TU.AmTr_v1.0_scaffold00101.6, evm_27.TU.AmTr_v1.0_scaffold00101.61, evm_27.TU.AmTr_v1.0_scaffold00101.62, evm_27.TU.AmTr_v1.0_scaffold00101.65, evm_27.TU.AmTr_v1.0_scaffold00101.72, evm_27.TU.AmTr_v1.0_scaffold00101.77, evm_27.TU.AmTr_v1.0_scaffold00101.79, evm_27.TU.AmTr_v1.0_scaffold00101.8, evm_27.TU.AmTr_v1.0_scaffold00101.81, evm_27.TU.AmTr_v1.0_scaffold00101.82, evm_27.TU.AmTr_v1.0_scaffold00101.85, evm_27.TU.AmTr_v1.0_scaffold00101.88, evm_27.TU.AmTr_v1.0_scaffold00101.90, evm_27.TU.AmTr_v1.0_scaffold00101.98,
evm_27.TU.AmTr_v1.0_scaffold00102.1, evm_27.TU.AmTr_v1.0_scaffold00102.11, evm_27.TU.AmTr_v1.0_scaffold00102.14, evm_27.TU.AmTr_v1.0_scaffold00102.22, evm_27.TU.AmTr_v1.0_scaffold00102.24, evm_27.TU.AmTr_v1.0_scaffold00102.25, evm_27.TU.AmTr_v1.0_scaffold00102.27, evm_27.TU.AmTr_v1.0_scaffold00102.32, evm_27.TU.AmTr_v1.0_scaffold00102.33, evm_27.TU.AmTr_v1.0_scaffold00102.35, evm_27.TU.AmTr_v1.0_scaffold00102.37, evm_27.TU.AmTr_v1.0_scaffold00102.50, evm_27.TU.AmTr_v1.0_scaffold00102.64, evm_27.TU.AmTr_v1.0_scaffold00103.101, evm_27.TU.AmTr_v1.0_scaffold00103.104, evm_27.TU.AmTr_v1.0_scaffold00103.106, evm_27.TU.AmTr_v1.0_scaffold00103.109, evm_27.TU.AmTr_v1.0_scaffold00103.110, evm_27.TU.AmTr_v1.0_scaffold00103.113, evm_27.TU.AmTr_v1.0_scaffold00103.114, evm_27.TU.AmTr_v1.0_scaffold00103.115, evm_27.TU.AmTr_v1.0_scaffold00103.117, evm_27.TU.AmTr_v1.0_scaffold00103.119, evm_27.TU.AmTr_v1.0_scaffold00103.14, evm_27.TU.AmTr_v1.0_scaffold00103.15,
evm_27.TU.AmTr_v1.0_scaffold00103.18, evm_27.TU.AmTr_v1.0_scaffold00103.19, evm_27.TU.AmTr_v1.0_scaffold00103.20, evm_27.TU.AmTr_v1.0_scaffold00103.21, evm_27.TU.AmTr_v1.0_scaffold00103.22, evm_27.TU.AmTr_v1.0_scaffold00103.26, evm_27.TU.AmTr_v1.0_scaffold00103.34, evm_27.TU.AmTr_v1.0_scaffold00103.35, evm_27.TU.AmTr_v1.0_scaffold00103.4, evm_27.TU.AmTr_v1.0_scaffold00103.46, evm_27.TU.AmTr_v1.0_scaffold00103.51, evm_27.TU.AmTr_v1.0_scaffold00103.53, evm_27.TU.AmTr_v1.0_scaffold00103.54, evm_27.TU.AmTr_v1.0_scaffold00103.57, evm_27.TU.AmTr_v1.0_scaffold00103.58, evm_27.TU.AmTr_v1.0_scaffold00103.64, evm_27.TU.AmTr_v1.0_scaffold00103.68, evm_27.TU.AmTr_v1.0_scaffold00103.71, evm_27.TU.AmTr_v1.0_scaffold00103.73, evm_27.TU.AmTr_v1.0_scaffold00103.75, evm_27.TU.AmTr_v1.0_scaffold00103.77, evm_27.TU.AmTr_v1.0_scaffold00103.78, evm_27.TU.AmTr_v1.0_scaffold00103.8, evm_27.TU.AmTr_v1.0_scaffold00103.89, evm_27.TU.AmTr_v1.0_scaffold00103.91,
evm_27.TU.AmTr_v1.0_scaffold00103.92, evm_27.TU.AmTr_v1.0_scaffold00103.95, evm_27.TU.AmTr_v1.0_scaffold00103.98, evm_27.TU.AmTr_v1.0_scaffold00103.99, evm_27.TU.AmTr_v1.0_scaffold00104.10, evm_27.TU.AmTr_v1.0_scaffold00104.16, evm_27.TU.AmTr_v1.0_scaffold00104.22, evm_27.TU.AmTr_v1.0_scaffold00104.27, evm_27.TU.AmTr_v1.0_scaffold00104.35, evm_27.TU.AmTr_v1.0_scaffold00104.4, evm_27.TU.AmTr_v1.0_scaffold00104.41, evm_27.TU.AmTr_v1.0_scaffold00104.44, evm_27.TU.AmTr_v1.0_scaffold00104.49, evm_27.TU.AmTr_v1.0_scaffold00104.51, evm_27.TU.AmTr_v1.0_scaffold00104.53, evm_27.TU.AmTr_v1.0_scaffold00104.59, evm_27.TU.AmTr_v1.0_scaffold00104.60, evm_27.TU.AmTr_v1.0_scaffold00104.64, evm_27.TU.AmTr_v1.0_scaffold00104.68, evm_27.TU.AmTr_v1.0_scaffold00104.7, evm_27.TU.AmTr_v1.0_scaffold00104.70, evm_27.TU.AmTr_v1.0_scaffold00104.71, evm_27.TU.AmTr_v1.0_scaffold00104.74, evm_27.TU.AmTr_v1.0_scaffold00104.75, evm_27.TU.AmTr_v1.0_scaffold00105.11,
evm_27.TU.AmTr_v1.0_scaffold00105.12, evm_27.TU.AmTr_v1.0_scaffold00105.17, evm_27.TU.AmTr_v1.0_scaffold00105.20, evm_27.TU.AmTr_v1.0_scaffold00105.21, evm_27.TU.AmTr_v1.0_scaffold00105.28, evm_27.TU.AmTr_v1.0_scaffold00105.32, evm_27.TU.AmTr_v1.0_scaffold00105.36, evm_27.TU.AmTr_v1.0_scaffold00105.37, evm_27.TU.AmTr_v1.0_scaffold00105.38, evm_27.TU.AmTr_v1.0_scaffold00105.40, evm_27.TU.AmTr_v1.0_scaffold00105.55, evm_27.TU.AmTr_v1.0_scaffold00105.6, evm_27.TU.AmTr_v1.0_scaffold00105.63, evm_27.TU.AmTr_v1.0_scaffold00105.64, evm_27.TU.AmTr_v1.0_scaffold00105.7, evm_27.TU.AmTr_v1.0_scaffold00105.74, evm_27.TU.AmTr_v1.0_scaffold00106.101, evm_27.TU.AmTr_v1.0_scaffold00106.102, evm_27.TU.AmTr_v1.0_scaffold00106.106, evm_27.TU.AmTr_v1.0_scaffold00106.107, evm_27.TU.AmTr_v1.0_scaffold00106.109, evm_27.TU.AmTr_v1.0_scaffold00106.110, evm_27.TU.AmTr_v1.0_scaffold00106.111, evm_27.TU.AmTr_v1.0_scaffold00106.114, evm_27.TU.AmTr_v1.0_scaffold00106.119,
evm_27.TU.AmTr_v1.0_scaffold00106.120, evm_27.TU.AmTr_v1.0_scaffold00106.121, evm_27.TU.AmTr_v1.0_scaffold00106.122, evm_27.TU.AmTr_v1.0_scaffold00106.124, evm_27.TU.AmTr_v1.0_scaffold00106.125, evm_27.TU.AmTr_v1.0_scaffold00106.130, evm_27.TU.AmTr_v1.0_scaffold00106.132, evm_27.TU.AmTr_v1.0_scaffold00106.20, evm_27.TU.AmTr_v1.0_scaffold00106.22, evm_27.TU.AmTr_v1.0_scaffold00106.24, evm_27.TU.AmTr_v1.0_scaffold00106.28, evm_27.TU.AmTr_v1.0_scaffold00106.30, evm_27.TU.AmTr_v1.0_scaffold00106.33, evm_27.TU.AmTr_v1.0_scaffold00106.34, evm_27.TU.AmTr_v1.0_scaffold00106.35, evm_27.TU.AmTr_v1.0_scaffold00106.36, evm_27.TU.AmTr_v1.0_scaffold00106.41, evm_27.TU.AmTr_v1.0_scaffold00106.42, evm_27.TU.AmTr_v1.0_scaffold00106.43, evm_27.TU.AmTr_v1.0_scaffold00106.44, evm_27.TU.AmTr_v1.0_scaffold00106.48, evm_27.TU.AmTr_v1.0_scaffold00106.49, evm_27.TU.AmTr_v1.0_scaffold00106.50, evm_27.TU.AmTr_v1.0_scaffold00106.53, evm_27.TU.AmTr_v1.0_scaffold00106.57,
evm_27.TU.AmTr_v1.0_scaffold00106.58, evm_27.TU.AmTr_v1.0_scaffold00106.61, evm_27.TU.AmTr_v1.0_scaffold00106.62, evm_27.TU.AmTr_v1.0_scaffold00106.71, evm_27.TU.AmTr_v1.0_scaffold00106.72, evm_27.TU.AmTr_v1.0_scaffold00106.77, evm_27.TU.AmTr_v1.0_scaffold00106.8, evm_27.TU.AmTr_v1.0_scaffold00106.85, evm_27.TU.AmTr_v1.0_scaffold00106.89, evm_27.TU.AmTr_v1.0_scaffold00106.90, evm_27.TU.AmTr_v1.0_scaffold00106.92, evm_27.TU.AmTr_v1.0_scaffold00106.93, evm_27.TU.AmTr_v1.0_scaffold00106.95, evm_27.TU.AmTr_v1.0_scaffold00106.97, evm_27.TU.AmTr_v1.0_scaffold00106.98, evm_27.TU.AmTr_v1.0_scaffold00107.1, evm_27.TU.AmTr_v1.0_scaffold00107.15, evm_27.TU.AmTr_v1.0_scaffold00107.19, evm_27.TU.AmTr_v1.0_scaffold00107.24, evm_27.TU.AmTr_v1.0_scaffold00107.26, evm_27.TU.AmTr_v1.0_scaffold00107.32, evm_27.TU.AmTr_v1.0_scaffold00107.33, evm_27.TU.AmTr_v1.0_scaffold00107.4, evm_27.TU.AmTr_v1.0_scaffold00107.40, evm_27.TU.AmTr_v1.0_scaffold00107.45
